# Carbon fixation pathways in prokaryotes - Ewingella americana
KEGG pathway eame00720
Organism: Ewingella americana (Prokaryotes > Bacteria > Enterobacteria > Ewingella)
The steps and any description are KEGG's general ones. This genome's genes are matched to them by orthology.
Only part of this genome's gene assignments is listed here.
Class: Metabolism > Energy metabolism

[Phosphate acetyltransferase-acetate kinase pathway, acetyl-CoA => acetate (module M00579, complete in this genome)]
1. Acetyl-CoA <=> Acetyl phosphate. Acetyl-CoA + Orthophosphate <=> CoA + Acetyl phosphate (R00230, EC 2.3.1.8). Catalysed by phosphate acetyltransferase: pta (GXP68_06645).
2. Acetyl phosphate <=> Acetate. ATP + Acetate <=> ADP + Acetyl phosphate (R00315, EC 2.7.2.1). Catalysed by acetate kinase: ackA (GXP68_06650).

[Reductive citrate cycle (Arnon-Buchanan cycle) (module M00173, partly present)]
1. Acetyl-CoA => Pyruvate. 2 Reduced ferredoxin + Acetyl-CoA + CO2 + 2 H+ <=> 2 Oxidized ferredoxin + Pyruvate + CoA (R01196, EC 1.2.7.1). Catalysed by pyruvate-ferredoxin/flavodoxin oxidoreductase: nifJ (GXP68_10210). Alternatively: Pyruvate + CoA + Oxidized flavodoxin <=> Acetyl-CoA + CO2 + Reduced flavodoxin (R10866, EC 1.2.8.1). Catalysed by pyruvate-ferredoxin/flavodoxin oxidoreductase: nifJ.
2. Pyruvate => Phosphoenolpyruvate. Reaction R00199 or R00206.
3. Phosphoenolpyruvate => Oxaloacetate. Orthophosphate + Oxaloacetate <=> H2O + Phosphoenolpyruvate + CO2 (R00345, EC 4.1.1.31). Catalysed by phosphoenolpyruvate carboxylase: ppc (GXP68_20590).
4. Oxaloacetate => (S)-Malate. (S)-Malate + NAD+ <=> Oxaloacetate + NADH + H+ (R00342, EC 1.1.1.37). Catalysed by malate dehydrogenase: mdh (GXP68_19285).
5. (S)-Malate <=> Fumarate. (S)-Malate <=> Fumarate + H2O (R01082, EC 4.2.1.2). Catalysed by fumarate hydratase, class I: GXP68_03145; fumarate hydratase, class II: fumC (GXP68_10780).
6. Fumarate <=> Succinate. Quinone + Succinate <=> Hydroquinone + Fumarate (R02164, EC 1.3.5.1). Catalysed by succinate dehydrogenase flavoprotein subunit: sdhA (GXP68_14920); succinate dehydrogenase iron-sulfur subunit: GXP68_14915; succinate dehydrogenase cytochrome b subunit: sdhC (GXP68_14930); succinate dehydrogenase membrane anchor subunit: sdhD (GXP68_14925); succinate dehydrogenase flavoprotein subunit: frdA (GXP68_19540); succinate dehydrogenase iron-sulfur subunit: GXP68_19545; succinate dehydrogenase subunit C: frdC (GXP68_19550); succinate dehydrogenase subunit D: frdD (GXP68_19555).
7. Succinate => Succinyl-CoA. ATP + Succinate + CoA <=> ADP + Orthophosphate + Succinyl-CoA (R00405, EC 6.2.1.5). Catalysed by succinyl-CoA synthetase alpha subunit: sucD (GXP68_14895); succinyl-CoA synthetase beta subunit: sucC (GXP68_14900).
8. Succinyl-CoA => 2-Oxoglutarate. Reaction R01197.
9. 2-Oxoglutarate => Isocitrate. Isocitrate + NADP+ <=> 2-Oxoglutarate + CO2 + NADPH + H+ (R00267, EC 1.1.1.42). Catalysed by isocitrate dehydrogenase: icd (GXP68_07835).
10. Isocitrate => cis-Aconitate. Isocitrate <=> cis-Aconitate + H2O (R01900, EC 4.2.1.3). Catalysed by aconitate hydratase: acnA (GXP68_08970); aconitate hydratase 2 / 2-methylisocitrate dehydratase: acnB (GXP68_17310).
11. cis-Aconitate => Citrate. Citrate <=> cis-Aconitate + H2O (R01325, EC 4.2.1.3). Catalysed by aconitate hydratase: acnA; aconitate hydratase 2 / 2-methylisocitrate dehydratase: acnB.
12. Citrate => (3S)-Citryl-CoA. Reaction R01322.
13. (3S)-Citryl-CoA => Oxaloacetate + Acetyl-CoA. Reaction R00354.

[Further reactions]
  Acetyl-CoA => Malonyl-CoA. ATP + Acetyl-CoA + HCO3- <=> ADP + Orthophosphate + Malonyl-CoA (R00742, EC 6.4.1.2). Catalysed by acetyl-CoA carboxylase, biotin carboxylase subunit: accC (GXP68_18790); acetyl-CoA carboxylase carboxyl transferase subunit alpha: accA (GXP68_03660); acetyl-CoA carboxylase carboxyl transferase subunit beta: accD (GXP68_06540); acetyl-CoA carboxylase biotin carboxyl carrier protein: accB (GXP68_18785).
  Acetoacetyl-CoA => Acetyl-CoA. 2 Acetyl-CoA <=> CoA + Acetoacetyl-CoA (R00238, EC 2.3.1.9). Catalysed by acetyl-CoA C-acetyltransferase: GXP68_20060.
  10-Formyltetrahydrofolate => 5,10-Methenyltetrahydrofolate. 5,10-Methenyltetrahydrofolate + H2O <=> 10-Formyltetrahydrofolate + H+ (R01655, EC 3.5.4.9). Catalysed by methylenetetrahydrofolate dehydrogenase (NADP+) / methenyltetrahydrofolate cyclohydrolase: folD (GXP68_04975).
  5,10-Methenyltetrahydrofolate => 5,10-Methylenetetrahydrofolate. 5,10-Methylenetetrahydrofolate + NADP+ <=> 5,10-Methenyltetrahydrofolate + NADPH (R01220, EC 1.5.1.5). Catalysed by methylenetetrahydrofolate dehydrogenase (NADP+) / methenyltetrahydrofolate cyclohydrolase: folD.
  5,10-Methylenetetrahydrofolate => 5-Methyltetrahydrofolate. 5-Methyltetrahydrofolate + NAD+ <=> 5,10-Methylenetetrahydrofolate + NADH + H+ (R07168, EC 1.5.1.54). Catalysed by methylenetetrahydrofolate reductase (NADH): metF (GXP68_20595).
  Acetate => Acetyl-CoA. ATP + Acetate + CoA <=> AMP + Diphosphate + Acetyl-CoA (R00235, EC 6.2.1.1). Catalysed by acetyl-CoA synthetase: acs (GXP68_19670).

[Modules complete in this genome]
  Phosphate acetyltransferase-acetate kinase pathway, acetyl-CoA => acetate (M00579)
